XMP biosynthesis via de novo pathway in Zobellella taiwanensis

Class: Purine metabolism. Proteins placed by automatic annotation (unreviewed entries).

Sub-pathway: XMP from IMP
Step 1 of 1: IMP dehydrogenase (EC 1.1.1.205). Genes: guaB (C7I36_14605, A0A2P7QJP9)
  IMP + NAD(+) + H2O = XMP + NADH + H(+) [RHEA:11708]
